Thiamine diphosphate biosynthesis in Martinezella multihospitum

Class: Cofactor biosynthesis. Proteins placed by automatic annotation (unreviewed entries).

Sub-pathway: 4-methyl-5-(2-phosphoethyl)-thiazole from 5-(2-hydroxyethyl)-4-methylthiazole
Step 1 of 1: hydroxyethylthiazole kinase (EC 2.7.1.50). Genes: thiM (GA0061103_1118, A0A1C3TWL7)
  5-(2-hydroxyethyl)-4-methylthiazole + ATP = 4-methyl-5-(2-phosphooxyethyl)-thiazole + ADP + H(+) [RHEA:24212]

Sub-pathway: thiamine phosphate from 4-amino-2-methyl-5-diphosphomethylpyrimidine and 4-methyl-5-(2-phosphoethyl)-thiazole
Step 1 of 1: thiamine phosphate synthase (EC 2.5.1.3). Genes: thiE (GA0061103_1119, A0A1C3TX17)
  2-[(2R,5Z)-2-carboxy-4-methylthiazol-5(2H)-ylidene]ethyl phosphate + 4-amino-2-methyl-5-(diphosphooxymethyl)pyrimidine + 2 H(+) = thiamine phosphate + CO2 + diphosphate [RHEA:47844]
  4-methyl-5-(2-phosphooxyethyl)-thiazole + 4-amino-2-methyl-5-(diphosphooxymethyl)pyrimidine + H(+) = thiamine phosphate + diphosphate [RHEA:22328]
  2-(2-carboxy-4-methylthiazol-5-yl)ethyl phosphate + 4-amino-2-methyl-5-(diphosphooxymethyl)pyrimidine + 2 H(+) = thiamine phosphate + CO2 + diphosphate [RHEA:47848]
Step 1 of 1: thiamine phosphate synthase (EC 2.5.1.3). Genes: GA0061103_1286 (A0A1C3U064)
  2-(2-carboxy-4-methylthiazol-5-yl)ethyl phosphate + 4-amino-2-methyl-5-(diphosphooxymethyl)pyrimidine + 2 H(+) = thiamine phosphate + CO2 + diphosphate [RHEA:47848]
  4-methyl-5-(2-phosphooxyethyl)-thiazole + 4-amino-2-methyl-5-(diphosphooxymethyl)pyrimidine + H(+) = thiamine phosphate + diphosphate [RHEA:22328]
  2-[(2R,5Z)-2-carboxy-4-methylthiazol-5(2H)-ylidene]ethyl phosphate + 4-amino-2-methyl-5-(diphosphooxymethyl)pyrimidine + 2 H(+) = thiamine phosphate + CO2 + diphosphate [RHEA:47844]

Not placed at a step:
Member: D-amino-acid oxidase (EC 1.4.3.3). Genes: GA0061103_1283 (A0A1C3U058)
  a D-alpha-amino acid + O2 + H2O = a 2-oxocarboxylate + H2O2 + NH4(+) [RHEA:21816]
Member: phosphomethylpyrimidine synthase (EC 4.1.99.17). Genes: thiC (GA0061103_1282, A0A1C3U066)
  5-amino-1-(5-phospho-beta-D-ribosyl)imidazole + S-adenosyl-L-methionine = 4-amino-2-methyl-5-(phosphooxymethyl)pyrimidine + CO + 5'-deoxyadenosine + formate + L-methionine + 3 H(+) [RHEA:24840]
Member: thiazole synthase (EC 2.8.1.10). Genes: thiG (GA0061103_1285, A0A1C3U0C5)
  [ThiS sulfur-carrier protein]-C-terminal-Gly-aminoethanethioate + 2-iminoacetate + 1-deoxy-D-xylulose 5-phosphate = [ThiS sulfur-carrier protein]-C-terminal Gly-Gly + 2-[(2R,5Z)-2-carboxy-4-methylthiazol-5(2H)-ylidene]ethyl phosphate + 2 H2O + H(+) [RHEA:26297]
Other members. Genes: GA0061103_1120 (A0A1C3TX59)
